Porphyrin metabolism - Chlamydia trachomatis A2497
KEGG pathway cty00860
Organism: Chlamydia trachomatis A2497 (Prokaryotes > Bacteria > Chlamydiota > Chlamydia)
Genes are placed on KEGG's reference pathway by orthology. The organism may not use every step.
Class: Metabolism > Metabolism of cofactors and vitamins

Porphyrins are a group of chemical compounds with the backbone ring structure consisting of four linked pyrrole units. Metal complexes of porphyrins, as well as those of corrinoids with the one-carbon shorter ring structure, play important biological roles. They include iron-containing heme, magnesium-containing chlorophyll, nickel-containing coenzyme F430 and cobalt-containing cobamide (such as vitamin B12 coenzyme) as shown in this map.

Heme biosynthesis, plants and bacteria, glutamate => heme (module M00121, complete in this genome):
Step 1: L-Glutamate => L-Glutamyl-tRNA(Glu). tRNA(Glu) + L-Glutamate + ATP <=> L-Glutamyl-tRNA(Glu) + Diphosphate + AMP (R05578, EC 6.1.1.17). Catalysed by glutamyl-tRNA synthetase: gltX (CTR_4471).
Step 2: L-Glutamyl-tRNA(Glu) => (S)-4-Amino-5-oxopentanoate. L-Glutamyl-tRNA(Glu) + NADPH + H+ <=> (S)-4-Amino-5-oxopentanoate + tRNA(Glu) + NADP+ (R04109, EC 1.2.1.70). Catalysed by glutamyl-tRNA reductase: hemA (CTR_6671).
Step 3: (S)-4-Amino-5-oxopentanoate => 5-Aminolevulinate. 5-Aminolevulinate <=> (S)-4-Amino-5-oxopentanoate (R02272, EC 5.4.3.8). Catalysed by glutamate-1-semialdehyde 2,1-aminomutase: hemL (CTR_2041).
Step 4: 5-Aminolevulinate => Porphobilinogen. 2 5-Aminolevulinate <=> Porphobilinogen + 2 H2O (R00036, EC 4.2.1.24). Catalysed by porphobilinogen synthase: hemB (CTR_6371).
Step 5: Porphobilinogen => Hydroxymethylbilane. 4 Porphobilinogen + H2O <=> Hydroxymethylbilane + 4 Ammonia (R00084, EC 2.5.1.61). Catalysed by hydroxymethylbilane synthase: hemC (CTR_2941).
Step 6: Hydroxymethylbilane => Uroporphyrinogen III. Hydroxymethylbilane <=> Uroporphyrinogen III + H2O (R03165, EC 4.2.1.75). Catalysed by uroporphyrinogen-III synthase: CTR_4341.
Step 7: Uroporphyrinogen III => Coproporphyrinogen III. Uroporphyrinogen III <=> Coproporphyrinogen III + 4 CO2 (R03197, EC 4.1.1.37). Catalysed by uroporphyrinogen decarboxylase: hemE (CTR_7511).
Step 8: Coproporphyrinogen III => Protoporphyrinogen IX. Coproporphyrinogen III + 2 S-Adenosyl-L-methionine <=> Protoporphyrinogen IX + 2 CO2 + 2 L-Methionine + 2 5'-Deoxyadenosine (R06895, EC 1.3.98.3). Catalysed by oxygen-independent coproporphyrinogen III oxidase: hemN (CTR_7501).
Step 9: Protoporphyrinogen IX => Protoporphyrin. Protoporphyrinogen IX + 3 Oxygen <=> Protoporphyrin + 3 Hydrogen peroxide (R03222, EC 1.3.3.4). Catalysed by protoporphyrinogen/coproporphyrinogen III oxidase: hemG (CTR_7491).
Step 10: Protoporphyrin => Heme. Protoporphyrin + Fe2+ <=> Heme + 2 H+ (R00310, EC 4.98.1.1). Catalysed by protoporphyrin/coproporphyrin ferrochelatase: hemZ (CTR_4871).

Heme biosynthesis, bacteria, glutamyl-tRNA => coproporphyrin III => heme (module M00926, partly present):
Step 1: L-Glutamyl-tRNA(Glu) => (S)-4-Amino-5-oxopentanoate. Reaction R04109 (hemA), as in step 2 of module M00121.
Step 2: (S)-4-Amino-5-oxopentanoate => 5-Aminolevulinate. Reaction R02272 (hemL), as in step 3 of module M00121.
Step 3: 5-Aminolevulinate => Porphobilinogen. Reaction R00036 (hemB), as in step 4 of module M00121.
Step 4: Porphobilinogen => Hydroxymethylbilane. Reaction R00084 (hemC), as in step 5 of module M00121.
Step 5: Hydroxymethylbilane => Uroporphyrinogen III. Reaction R03165 (CTR_4341), as in step 6 of module M00121.
Step 6: Uroporphyrinogen III => Coproporphyrinogen III. Reaction R03197 (hemE), as in step 7 of module M00121.
Step 7: Coproporphyrinogen III => Coproporphyrin III. Coproporphyrinogen III + 3 Oxygen <=> Coproporphyrin III + 3 Hydrogen peroxide (R04178, EC 1.3.3.15). Catalysed by protoporphyrinogen/coproporphyrinogen III oxidase: hemG.
Step 8: Coproporphyrin III => Fe-coproporphyrin III. Fe-coproporphyrin III + 2 H+ <=> Coproporphyrin III + Fe2+ (R11329, EC 4.99.1.9). Catalysed by protoporphyrin/coproporphyrin ferrochelatase: hemZ.
Step 9: Fe-coproporphyrin III => Heme. Reaction R11522. No gene is listed for this step.

Further reactions:
- Uroporphyrinogen I => Coproporphyrinogen I. Uroporphyrinogen I <=> Coproporphyrinogen I + 4 CO2 (R04972, EC 4.1.1.37). Catalysed by uroporphyrinogen decarboxylase: hemE.

Compounds on the reference map, across all species:
L-Glutamate; Heme; Glycine; L-Threonine; Cobamide coenzyme; 5-Aminolevulinate; Bilirubin; Biliverdin; Cytochrome c; Cob(II)alamin; Siroheme; Cob(I)alamin; Porphobilinogen; Aquacob(III)alamin; Hydroxymethylbilane; Uroporphyrinogen III; Protoporphyrinogen IX; Hemoglobin; Chlorophyllide; Protoporphyrin; Precorrin 2; Uroporphyrin III; 4,5-Dioxopentanoate; Cyanocobalamin; Protochlorophyllide; L-Glutamyl-tRNA(Glu); Transferrin[Fe(II)]2; Dimethylbenzimidazole; Transferrin[Fe(III)]2; (R)-1-Aminopropan-2-ol; Coproporphyrinogen III; Aminoimidazole ribotide; Magnesium protoporphyrin; (S)-4-Amino-5-oxopentanoate; D-1-Aminopropan-2-ol O-phosphate; Magnesium protoporphyrin monomethyl ester; N1-(5-Phospho-alpha-D-ribosyl)-5,6-dimethylbenzimidazole; Chlorophyll a; Chlorophyll b; Uroporphyrinogen I; Uroporphyrin I; Coproporphyrinogen I; Coproporphyrin I; Coproporphyrin III; Precorrin 3A; Cobyrinate; Cobinamide; alpha-Ribazole; Coenzyme F430; Sirohydrochlorin; Apoferritin; Apotransferrin; Oxyhemoglobin; Myoglobin; Cytochrome a; Catalase; Peroxidase; (3Z)-Phycocyanobilin; Bilirubin beta-diglucuronide; L-Urobilinogen; I-Urobilinogen; D-Urobilinogen; L-Urobilin; Urobilin; D-Urobilin; Pheophytin a; Bacteriopheophytin; (3Z)-Phycoerythrobilin; (3Z)-Phytochromobilin; Precorrin 6Y; Precorrin 6X; Hydrogenobyrinate; Precorrin 3B; Precorrin 4; Precorrin 8X; Precorrin 5; Hydrogenobyrinate a,c diamide; Cob(II)yrinate a,c diamide; Cob(I)yrinate a,c diamide; Adenosyl cobyrinate a,c diamide; Adenosyl cobyrinate hexaamide; Adenosyl cobinamide; Adenosyl cobinamide phosphate; Adenosine-GDP-cobinamide; Bacteriochlorophyll a; Bacteriochlorophyll b; Cobalt-sirohydrochlorin; Cobalt-precorrin 4; Cobalt-precorrin 6; Cobalt-dihydro-precorrin 6; Cobalt-precorrin 8; 15,16-Dihydrobiliverdin; 13(1)-Hydroxy-magnesium-protoporphyrin IX 13-monomethyl ester; 13(1)-Oxo-magnesium-protoporphyrin IX 13-monomethyl ester; Divinylprotochlorophyllide; Divinyl chlorophyllide a; Divinylchlorophyll a; Zn-Bacteriochlorophyll a; L-Threonine O-3-phosphate; Fe2+; Fe3+; Heme A; Heme O; Cobalt-precorrin 5A; Cobalt-precorrin 5B; Cobalt-precorrin 7; 7(1)-Hydroxychlorophyllide a; Chlorophyllide b; Cobalt-factor III; Pheophorbide a; Red chlorophyll catabolite; Pyropheophorbide a; Primary fluorescent chlorophyll catabolite; 7(1)-Hydroxychlorophyll a; 3-Vinylbacteriochlorophyllide a; 3-Hydroxyethylbacteriochlorophyllide a; 3-Hydroxyethylchlorophyllide a; Bacteriochlorophyllide a; Bacteriochlorophyllide b; 8-Ethyl-12-methyl-3-vinylbacteriochlorophyllide d; Bacteriochlorophyllide d; Bacteriochlorophyllide c; Bacteriochlorophyll d; Bacteriochlorophyll c; Ferritin; 5-Oxo-delta-bilirubin; Geranylgeranyl bacteriochlorophyllide a; Fe-coproporphyrin III; 8,12-Diethyl-3-vinylbacteriochlorophyllide d; 12-Ethyl-8-propyl-3-vinylbacteriochlorophyllide d; 12-Ethyl-8-isobutyl-3-vinylbacteriochlorophyllide d; 8-Ethyl-12-methylbacteriochlorophyllide d; 8,12-Diethylbacteriochlorophyllide d; 12-Ethyl-8-propylbacteriochlorophyllide d; 12-Ethyl-8-isobutylbacteriochlorophyllide d; Geranylgeranyl bacteriochlorophyllide b; Nickel-sirohydrochlorin; Nickel-sirohydrochlorin a,c-diamide; 15,17(3)-Seco-F430-17(3)-acid; Bacteriochlorophyllide e; Biliverdin-IX-delta; Biliverdin-IX-beta; 5-Hydroxybenzimidazole; 12,18-Didecarboxysiroheme; Dihydro-heme d1; Heme d1; 5-Methoxybenzimidazole; 5-Methoxy-6-methylbenzimidazole

Modules complete in this genome:
- Heme biosynthesis, plants and bacteria, glutamate => heme (M00121)

Related pathways:
- Purine metabolism; Alanine, aspartate and glutamate metabolism; Glycine, serine and threonine metabolism; Riboflavin metabolism
